Riboflavin metabolism - Acetobacter pomorum
KEGG pathway apom00740
Organism: Acetobacter pomorum (Prokaryotes > Bacteria > Alphaproteobacteria > Acetobacter)
Projected from a reference pathway through KEGG orthologs, so not all of it need apply to this organism.
Only part of this genome's gene assignments is listed here.
Class: Metabolism > Metabolism of cofactors and vitamins

Riboflavin biosynthesis, plants and bacteria, GTP => riboflavin/FMN/FAD (module M00125, partly present):
1. GTP => 2,5-Diamino-6-(5-phospho-D-ribosylamino)pyrimidin-4(3H)-one. GTP + 4 H2O <=> Formate + 2,5-Diamino-6-(5-phospho-D-ribosylamino)pyrimidin-4(3H)-one + 2 Orthophosphate (R00425, EC 3.5.4.25). Catalysed by 3,4-dihydroxy 2-butanone 4-phosphate synthase / GTP cyclohydrolase II: CPF11_11130.
2. 2,5-Diamino-6-(5-phospho-D-ribosylamino)pyrimidin-4(3H)-one => 5-Amino-6-(5'-phosphoribosylamino)uracil. 2,5-Diamino-6-(5-phospho-D-ribosylamino)pyrimidin-4(3H)-one + H2O <=> 5-Amino-6-(5'-phosphoribosylamino)uracil + Ammonia (R03459, EC 3.5.4.26). Catalysed by diaminohydroxyphosphoribosylaminopyrimidine deaminase / 5-amino-6-(5-phosphoribosylamino)uracil reductase: ribD (CPF11_11120).
3. 5-Amino-6-(5'-phosphoribosylamino)uracil => 5-Amino-6-(5'-phospho-D-ribitylamino)uracil. 5-Amino-6-(5'-phospho-D-ribitylamino)uracil + NADP+ <=> 5-Amino-6-(5'-phosphoribosylamino)uracil + NADPH + H+ (R03458, EC 1.1.1.193). Catalysed by diaminohydroxyphosphoribosylaminopyrimidine deaminase / 5-amino-6-(5-phosphoribosylamino)uracil reductase: ribD.
4. 5-Amino-6-(5'-phospho-D-ribitylamino)uracil => 5-Amino-6-(1-D-ribitylamino)uracil. Reaction R07280.
5. New starting compound: D-Ribulose 5-phosphate => L-3,4-Dihydroxybutan-2-one 4-phosphate. D-Ribulose 5-phosphate <=> L-3,4-Dihydroxybutan-2-one 4-phosphate + Formate (R07281, EC 4.1.99.12). Catalysed by 3,4-dihydroxy 2-butanone 4-phosphate synthase / GTP cyclohydrolase II: CPF11_11130.
6. 5-Amino-6-(1-D-ribitylamino)uracil + L-3,4-Dihydroxybutan-2-one 4-phosphate => 6,7-Dimethyl-8-(D-ribityl)lumazine. 5-Amino-6-(1-D-ribitylamino)uracil + L-3,4-Dihydroxybutan-2-one 4-phosphate <=> 6,7-Dimethyl-8-(D-ribityl)lumazine + 2 H2O + Orthophosphate (R04457, EC 2.5.1.78). Catalysed by 6,7-dimethyl-8-ribityllumazine synthase: CPF11_11135.
7. 6,7-Dimethyl-8-(D-ribityl)lumazine => Riboflavin. 2 6,7-Dimethyl-8-(D-ribityl)lumazine <=> Riboflavin + 5-Amino-6-(1-D-ribitylamino)uracil (R00066, EC 2.5.1.9). Catalysed by riboflavin synthase: CPF11_11125.
8. Riboflavin => FMN. ATP + Riboflavin <=> ADP + FMN (R00549, EC 2.7.1.26). Catalysed by riboflavin kinase / FMN adenylyltransferase: CPF11_03780.
9. FMN => FAD. ATP + FMN <=> Diphosphate + FAD (R00161, EC 2.7.7.2). Catalysed by riboflavin kinase / FMN adenylyltransferase: CPF11_03780.

Further reactions:
FMN => Riboflavin. FMN + H2O <=> Riboflavin + Orthophosphate (R00548, EC 3.1.3.2). Catalysed by 4-phytase / acid phosphatase: CPF11_05710; acid phosphatase (class A): CPF11_12590.
Reduced FMN => Dimethylbenzimidazole. Reduced FMN + Oxygen <=> Dimethylbenzimidazole + D-Erythrose 4-phosphate + H2O (R09083, EC 1.13.11.79). Catalysed by 5,6-dimethylbenzimidazole synthase: bluB (CPF11_09385).
Dimethylallyl diphosphate => Dimethylallyl phosphate. Dimethylallyl diphosphate + H2O <=> Dimethylallyl phosphate + Orthophosphate (R12896, EC 3.6.1.-). Catalysed by ADP-ribose diphosphatase: CPF11_07360.
